Lysine degradation - Methanothrix thermoacetophila
KEGG pathway mtp00310
Organism: Methanothrix thermoacetophila (Prokaryotes > Archaea > Methanobacteriota > Methanothrix)
Genes are placed on KEGG's reference pathway by orthology. The organism may not use every step.
Class: Metabolism > Amino acid metabolism

[Reactions]
5-Oxopentanoate <=> Glutarate. 5-Oxopentanoate + NAD+ + H2O <=> Glutarate + NADH + H+ (R02401, EC 1.2.1.20). Catalysed by succinate-semialdehyde dehydrogenase / glutarate-semialdehyde dehydrogenase: Mthe_0395.
Acetoacetyl-CoA => Acetyl-CoA. 2 Acetyl-CoA <=> CoA + Acetoacetyl-CoA (R00238, EC 2.3.1.9). Catalysed by acetyl-CoA C-acetyltransferase: Mthe_1391.
L-Lysine <=> (3S)-3,6-Diaminohexanoate (R00461, EC 5.4.3.2). Catalysed by lysine 2,3-aminomutase: Mthe_0135.
